geranylgeranyl diphosphate biosynthesis

Organism: Sphagnum fallax
Source: SfallaxCyc enzyme list, placed on PMN pathways by enzyme name (computationally predicted pathway/genome database)

Reactions in order:
1. (2E,6E)-farnesyl diphosphate + 3-methylbut-3-en-1-yl diphosphate => geranylgeranyl diphosphate + diphosphate (EC 2.5.1.29; FARNESYLTRANSTRANSFERASE-RXN)
   enzyme: geranylgeranyl diphosphate synthase, encoded by Sphfalx06G125900, Sphfalx16G054800, Sphfalx03G015100, Sphfalx10G050900, Sphfalx19G026200

Genes (5): Sphfalx06G125900, Sphfalx16G054800, Sphfalx03G015100, Sphfalx10G050900, Sphfalx19G026200

Identifier: PWY-5120
Synonyms: GGPP biosynthesis
Pathway class: Geranylgeranyl Diphosphate Biosynthesis
Part of: superpathway of phylloquinol biosynthesis; superpathway of geranylgeranyldiphosphate biosynthesis I (via mevalonate); superpathway of geranylgeranyl diphosphate biosynthesis II (via MEP)
Linked pathways: (2E,6E)-farnesyl diphosphate -> trans, trans-farnesyl diphosphate biosynthesis
Evidence in the reference record: computational

Summary (from the reference record of this pathway):
General Information: Geranylgeranyl pyrophosphate (GGPP) is a crucial compound involved in the biosynthesis of a variety of terpenoids including chlorophylls, carotenoids, tocopherols, plastoquinones, and the plant hormones gibberellin and abscisic acid [PMID 12427975]. Moreover, GGPP is also used in posttranslational modifications of proteins (geranylgeranylation) which is important for membrane adhesion as well as the function of some proteins [PMID 11500541, 16183844]. In plants, GGPP is synthesized in two compartments at least: the cytosol and plastids. In both these compartments the formation of GGPP from isopentenyl pyrophosphate (IPP) and dimethylallyl pyrophosphate (DMAPP) is achieved through the same sequence of reactions, but the origin of the IPP and DMAPP differs. In the plastid, these compounds come from the methylerythritol phosphate pathway I whereas in the cytosol, they come from the mevalonate pathway I. The metabolic fate of GGPP also differs in the two compartments. Cytosolic GGPP is primarily used for protein geranylgeranylation whereas plastidic GGPP is used as an input into many important metabolic pathways [PMID 12427975].
